Organism: Halarchaeum sp. CBA1220, genome GCF_003721175.2 (Euryarchaeota); 5 of 6 orthologous groups of one pathway present.

- GdhA, Glutamate dehydrogenase (COG0334; EC 1.4.1.2;EC 1.4.1.4): EFA46_RS08035 (WP_123076878.1, 419 aa)
- GlnA, Glutamine synthetase (COG0174; EC 6.3.1.2): EFA46_RS02840 (WP_123074947.1, 456 aa)
- GltB1, Glutamate synthase domain 1 (COG0067; EC 1.4.1.13): EFA46_RS06790 (WP_123074023.1, 1495 aa)
- GltB2, Glutamate synthase domain 2 (COG0069; EC 1.4.1.13): EFA46_RS06790 (WP_123074023.1, 1495 aa)
- GltB3, Glutamate synthase domain 3 (COG0070; EC 1.4.1.13): EFA46_RS06790 (WP_123074023.1, 1495 aa)
Not found in this genome: GltD (COG0493)

Pathway or system: Glutamine biosynthesis.
